Organism: Kitasatospora kifunensis. Proteins placed by automatic annotation (unreviewed entries).

Member: UDP-glucose--hexose-1-phosphate uridylyltransferase (EC 2.7.7.12). Genes: FHR34_002912 (A0A7W7R1Y5)
  alpha-D-galactose 1-phosphate + UDP-alpha-D-glucose = alpha-D-glucose 1-phosphate + UDP-alpha-D-galactose [RHEA:13989]
Member: UDP-glucose 4-epimerase (EC 5.1.3.2). Genes: FHR34_002911 (A0A7W7R2D0), FHR34_002169 (A0A7W7VUC1), FHR34_005390 (A0A7W7VXA5)
  UDP-alpha-D-glucose = UDP-alpha-D-galactose [RHEA:22168]

Pathway: galactose metabolism (carbohydrate metabolism) in Kitasatospora kifunensis.
